Organism: Rattus norvegicus (translated from human by orthology)
Evidence: text mining, prediction, high-throughput screens or automatic expansion of pathway diagrams; not curated as such by hand

Text-mined or predicted regulation:
1. Egfr acts on [this gene product] [Li2012, NetworKIN; PMID 17570479]
2. Erbb2 acts on [this gene product] [NetworKIN; PMID 17570479]
3. Lck acts on [this gene product] [NetworKIN; PMID 17570479]
4. Lyn (Tyrosine-protein kinase Lyn) acts on [this gene product] [NetworKIN; PMID 17570479]
5. Transcription factors without a cited paper, each regulates transcription of [this gene product]: A0A0G2JXN7, A0A8I5ZY95, A6IHA5, Hmbox1, Irf1, Maf, Nr2f2, Nr4a1, Pou2f1, Stat5b, Terf2 [ReMap, DoRothEA confidence D]; A0A8I5ZMQ8, Esr1, Ets1, Foxa1, Foxp1, Gata2, Mitf [PAZAR, DoRothEA confidence D]; Cebpb, Ep300, Gtf2b, Jun, Jund, Max, Smarcc1, Usf2 [ENCODE-distal]; Fos, Tfap2c [ENCODE-distal, PAZAR, DoRothEA confidence D]; Gata3 [ARACNe-GTEx, JASPAR, PAZAR, DoRothEA confidence B]; Ikzf1, Nfe2, Tcf7 [ARACNe-GTEx, ReMap, DoRothEA confidence C]; Runx1 [ARACNe-GTEx, HOCOMOCO, JASPAR, PAZAR, ReMap, DoRothEA confidence A]; Spi1 [ARACNe-GTEx, PAZAR, ReMap, DoRothEA confidence B]
6. Phosphorylation at Tyr595 by Erbb2 [KEA; PMID 17570479]; Lck [KEA; PMID 17570479]; Egfr [Li2012]; Src [Li2012]

Target: Fyb1
Identifier: D3ZIE4
Protein name: FYN-binding protein 1